Organism: Trochodendron aralioides
Source: MapMan bin assignment (PLAZA 5.0)

Genes assigned to this bin (3):
- TAR628G1041
- TAR376G1068
- TAR628G1016

MapMan bin: Cell cycle organisation > mitosis and meiosis > sister chromatid separation > spindle assembly checkpoint machinery > mitotic checkpoint kinase (MPS1)
Identifier: 13.3.4.5.6
Parent bin: Cell cycle organisation > mitosis and meiosis > sister chromatid separation > spindle assembly checkpoint machinery
